Multi-process regulation > pyrophosphate homeostasis > plastidial pyrophosphatase
Cardamine hirsuta, MapMan bin assignment (PLAZA 5.0)

Identifier: 27.6.2
Parent bin: Multi-process regulation > pyrophosphate homeostasis

Genes assigned to this bin (2):
- CARHR203740
- CARHR278470
